Gut microbiome atlas model msp_0869: One carbon pool by folate
Organism: unclassified Acidaminococcaceae (metagenomic species pangenome msp_0869)
16 reactions.
The model file names no subsystems; reactions are grouped by the subsystem or pathway that their identifiers have in BiGG, VMH, KEGG or MetaCyc, so a group may be only a fragment of its pathway.

reaction | equation | compartment | EC | gene rule | PMID
rxn00684: 5,6,7,8-Tetrahydrofolate:NAD+ oxidoreductase | NADH + H+ + Dihydrofolate => NAD + Tetrahydrofolate | cytosol | 1.5.1.3 | - | -
rxn00690: Formate:tetrahydrofolate ligase (ADP-forming) | ATP + Formate + Tetrahydrofolate => ADP + Phosphate + 10-Formyltetrahydrofolate | cytosol | 3.5.4.9, 6.3.4.3 | - | -
rxn01211: 5,10-Methenyltetrahydrofolate 5-hydrolase(decyclizing) | H2O + 5-10-Methenyltetrahydrofolate <=> H+ + 10-Formyltetrahydrofolate | cytosol | 3.5.4.9, 6.3.4.3 | - | -
rxn06538: 10-Formyltetrahydrofolate:L-methionyl-tRNA N-formyltransferase | 10-Formyltetrahydrofolate + L-Methionyl-tRNA => H+ + Tetrahydrofolate + N-Formylmethionyl-tRNA | cytosol | 2.1.2.9 | - | -
rxn12649: dihydrofolate reductase | 2 NADP + Tetrahydrofolate => 2 NADPH + 2 H+ + Folate | cytosol | 1.5.1.3 | - | -
rxn14120: 5,6,7,8-Tetrahydrofolate:NAD+ oxidoreductase | 2 NAD + Tetrahydrofolate <=> 2 NADH + 2 H+ + Folate | cytosol | 1.5.1.3 | - | -
rxn00686: 5,6,7,8-Tetrahydrofolate:NADP+ oxidoreductase | NADPH + H+ + Dihydrofolate => NADP + Tetrahydrofolate | cytosol | 1.5.1.3 | - | -
rxn00907: 5,10-methylenetetrahydrofolate:NADP+ oxidoreductase | NADP + 5-10-Methylenetetrahydrofolate <=> NADPH + 5-10-Methenyltetrahydrofolate | cytosol | 1.5.1.5 | - | -
rxn03005 | H2O + 5-10-Methenyltetrahydrofolate + GAR => 2 H+ + Tetrahydrofolate + N-Formyl-GAR | cytosol | 2.1.2.2 | - | -
rxn00910: 5-methyltetrahydrofolate:NADP+ oxidoreductase | NADPH + H+ + 5-10-Methylenetetrahydrofolate => NADP + 5-Methyltetrahydrofolate | cytosol | 1.5.1.20, 1.7.99.5 | - | -
rxn01601: Dihydrofolate:NAD+ oxidoreductase | NAD + Dihydrofolate => NADH + H+ + Folate | cytosol | 1.5.1.3 | - | -
rxn01602: Dihydrofolate:NADP+ oxidoreductase | NADP + Dihydrofolate => NADPH + H+ + Folate | cytosol | 1.5.1.3 | - | -
rxn01653: 5-Formyltetrahydrofolate cyclo-ligase (ADP-forming) | ATP + 5-Formyltetrahydrofolate => ADP + Phosphate + 5-10-Methenyltetrahydrofolate | cytosol | 6.3.3.2 | - | -
rxn01654: 5-Formiminotetrahydrofolate ammonia-lyase (cyclizing) | 2 H+ + 5-Formiminotetrahydrofolate => NH3 + 5-10-Methenyltetrahydrofolate | cytosol | 4.3.1.4 | - | -
rxn02283: 5-Formyltetrahydrofolate:L-glutamate N-formiminotransferase | L-Glutamate + 5-Formyltetrahydrofolate => H+ + Tetrahydrofolate + N-Formyl-L-glutamate | cytosol | 2.1.2.5 | - | -
rxn04954: 5-methyltetrahydrofolate:NAD+ oxidoreductase | NADH + H+ + 5-10-Methylenetetrahydrofolate => NAD + 5-Methyltetrahydrofolate | cytosol | 1.5.1.20 | - | -